Organism: Schaalia odontolytica. Proteins placed by automatic annotation (unreviewed entries).

Sub-pathway: (S)-tetrahydrodipicolinate from L-aspartate
Step 1 of 4: aspartate kinase (EC 2.7.2.4). Genes: APY09_01925 (A0A0V8RYP6), lysC (NCTC9935_00897, A0A2X0U2K4)
  L-aspartate + ATP = 4-phospho-L-aspartate + ADP [RHEA:23776]
Step 2 of 4: aspartate-semialdehyde dehydrogenase (EC 1.2.1.11). Genes: asd (APY09_01920, A0A0V8RYJ1), asd (NCTC9935_00898, A0A2X0VD17)
  L-aspartate 4-semialdehyde + phosphate + NADP(+) = 4-phospho-L-aspartate + NADPH + H(+) [RHEA:24284]
Step 3 of 4: 4-hydroxy-tetrahydrodipicolinate synthase (EC 4.3.3.7). Genes: dapA (APY09_09165, A0A0V8RRS8), dapA_1 (NCTC9935_01449, A0A2X0VQE4)
  L-aspartate 4-semialdehyde + pyruvate = (2S,4S)-4-hydroxy-2,3,4,5-tetrahydrodipicolinate + H2O + H(+) [RHEA:34171]
Step 4 of 4: 4-hydroxy-tetrahydrodipicolinate reductase (EC 1.17.1.8). Genes: dapB (NCTC9935_01447, A0A2X0U2C0)
  (S)-2,3,4,5-tetrahydrodipicolinate + NAD(+) + H2O = (2S,4S)-4-hydroxy-2,3,4,5-tetrahydrodipicolinate + NADH + H(+) [RHEA:35323]
  (S)-2,3,4,5-tetrahydrodipicolinate + NADP(+) + H2O = (2S,4S)-4-hydroxy-2,3,4,5-tetrahydrodipicolinate + NADPH + H(+) [RHEA:35331]
Step 4 of 4: 4-hydroxy-tetrahydrodipicolinate reductase (EC 1.17.1.8). Genes: dapB (APY09_09175, A0A0V8RRE2)
  (S)-2,3,4,5-tetrahydrodipicolinate + NADP(+) + H2O = (2S,4S)-4-hydroxy-2,3,4,5-tetrahydrodipicolinate + NADPH + H(+) [RHEA:35331]
  (S)-2,3,4,5-tetrahydrodipicolinate + NAD(+) + H2O = (2S,4S)-4-hydroxy-2,3,4,5-tetrahydrodipicolinate + NADH + H(+) [RHEA:35323]

Sub-pathway: LL-2,6-diaminopimelate from (S)-tetrahydrodipicolinate (succinylase route)
Step 1 of 3: 2,3,4,5-tetrahydropyridine-2,6-dicarboxylate N-succinyltransferase (EC 2.3.1.117). Genes: dapD (APY09_00230, A0A0V8RXQ9), dapD (NCTC9935_01169, A0A2X0VPK2)
  (S)-2,3,4,5-tetrahydrodipicolinate + succinyl-CoA + H2O = (S)-2-succinylamino-6-oxoheptanedioate + CoA [RHEA:17325]

Sub-pathway: DL-2,6-diaminopimelate from LL-2,6-diaminopimelate
Step 1 of 1: diaminopimelate epimerase (EC 5.1.1.7). Genes: dapF (APY09_09070, A0A0V8RR69), dapF (NCTC9935_01467, A0A2X0U2E9)
  (2S,6S)-2,6-diaminopimelate = meso-2,6-diaminopimelate [RHEA:15393]

Sub-pathway: L-lysine from DL-2,6-diaminopimelate
Step 1 of 1: diaminopimelate decarboxylase (EC 4.1.1.20). Genes: lysA (APY09_05860, A0A0V8RT82), lysA (NCTC9935_00223, A0A2X0VLM7)
  meso-2,6-diaminopimelate + H(+) = L-lysine + CO2 [RHEA:15101]

Pathway: L-lysine biosynthesis via DAP pathway (amino-acid biosynthesis) in Schaalia odontolytica.
